RNA processing > RNA 3'-end processing > mRNA polyadenylation > Cleavage and Polyadenylation Specificity Factor (CPSF) complex > ubiquitin ligase component PQT3/MPE1
Setaria viridis, MapMan bin assignment (PLAZA 5.0)

Identifier: 16.3.1.2.8
Parent bin: RNA processing > RNA 3'-end processing > mRNA polyadenylation > Cleavage and Polyadenylation Specificity Factor (CPSF) complex

Genes assigned to this bin (1):
- LOC117837729 (E3 ubiquitin ligase PARAQUAT TOLERANCE 3)
